Organism: Solanum tuberosum
Source: MapMan bin assignment (Mercator4 v7, UniTato)

Genes assigned to this bin (4):
Soltu.DM.01G023710, Soltu.DM.05G024510, Soltu.DM.07G026840, Soltu.DM.11G000520

MapMan bin: Multi-process regulation > RAM (Regulation of Ace2 and Morphogenesis) signalling > scaffold component *(MO25)
Identifier: 27.12.4
Parent bin: Multi-process regulation > RAM (Regulation of Ace2 and Morphogenesis) signalling
